Pathway: Pinene, camphor and geraniol degradation - Nissabacter sp. SGAir0207
KEGG pathway nig00907
Organism: Nissabacter sp. SGAir0207 (Prokaryotes > Bacteria > Enterobacteria > Nissabacter)
The steps and any description are KEGG's general ones. This genome's genes are matched to them by orthology.
Class: Metabolism > Metabolism of terpenoids and polyketides

[Reactions]
- 7-Methyl-3-oxo-6-octenoyl-CoA => 5-Methylhex-4-enoyl-CoA. 7-Methyl-3-oxo-6-octenoyl-CoA + CoA <=> 5-Methylhex-4-enoyl-CoA + Acetyl-CoA (R08091, EC 2.3.1.16). Catalysed by acetyl-CoA acyltransferase: fadA (C1N62_16155), C1N62_04735.
- (2E)-5-Methylhexa-2,4-dienoyl-CoA => 3-Hydroxy-5-methylhex-4-enoyl-CoA. (2E)-5-Methylhexa-2,4-dienoyl-CoA + H2O <=> 3-Hydroxy-5-methylhex-4-enoyl-CoA (R08093, EC 4.2.1.17). Catalysed by 3-hydroxyacyl-CoA dehydrogenase / enoyl-CoA hydratase / 3-hydroxybutyryl-CoA epimerase: fadJ (C1N62_04740); 3-hydroxyacyl-CoA dehydrogenase / enoyl-CoA hydratase / 3-hydroxybutyryl-CoA epimerase / enoyl-CoA isomerase: C1N62_16150.
- 3-Hydroxy-5-methylhex-4-enoyl-CoA => 5-Methyl-3-oxo-4-hexenoyl-CoA. 3-Hydroxy-5-methylhex-4-enoyl-CoA + NAD+ <=> 5-Methyl-3-oxo-4-hexenoyl-CoA + NADH + H+ (R08094, EC 1.1.1.35). Catalysed by 3-hydroxyacyl-CoA dehydrogenase / enoyl-CoA hydratase / 3-hydroxybutyryl-CoA epimerase: fadJ; 3-hydroxyacyl-CoA dehydrogenase / enoyl-CoA hydratase / 3-hydroxybutyryl-CoA epimerase / enoyl-CoA isomerase: C1N62_16150.
- 5-Methyl-3-oxo-4-hexenoyl-CoA => 3-Methylcrotonyl-CoA. 5-Methyl-3-oxo-4-hexenoyl-CoA + CoA <=> 3-Methylcrotonyl-CoA + Acetyl-CoA (R08095, EC 2.3.1.16). Catalysed by acetyl-CoA acyltransferase: fadA, C1N62_04735.
- cis-2-Methyl-5-isopropylhexa-2,5-dienoyl-CoA => 3-Hydroxy-2,6-dimethyl-5-methylene-heptanoyl-CoA. cis-2-Methyl-5-isopropylhexa-2,5-dienoyl-CoA + H2O <=> 3-Hydroxy-2,6-dimethyl-5-methylene-heptanoyl-CoA (R06411, EC 4.2.1.17). Catalysed by 3-hydroxyacyl-CoA dehydrogenase / enoyl-CoA hydratase / 3-hydroxybutyryl-CoA epimerase: fadJ; 3-hydroxyacyl-CoA dehydrogenase / enoyl-CoA hydratase / 3-hydroxybutyryl-CoA epimerase / enoyl-CoA isomerase: C1N62_16150.
- trans-2-Methyl-5-isopropylhexa-2,5-dienoyl-CoA => 3-Hydroxy-2,6-dimethyl-5-methylene-heptanoyl-CoA. trans-2-Methyl-5-isopropylhexa-2,5-dienoyl-CoA + H2O <=> 3-Hydroxy-2,6-dimethyl-5-methylene-heptanoyl-CoA (R06412, EC 4.2.1.17). Catalysed by 3-hydroxyacyl-CoA dehydrogenase / enoyl-CoA hydratase / 3-hydroxybutyryl-CoA epimerase: fadJ; 3-hydroxyacyl-CoA dehydrogenase / enoyl-CoA hydratase / 3-hydroxybutyryl-CoA epimerase / enoyl-CoA isomerase: C1N62_16150.
